Organism: Mus musculus (translated from human by orthology)
Evidence: text mining, prediction, high-throughput screens or automatic expansion of pathway diagrams; not curated as such by hand

Text-mined or predicted regulation:
Transcription factors without a cited paper, each regulates transcription of [this gene product]: Cebpa, Ctcf, E2f4, Egr1, Esr1, Fos, Foxa1, Gata2, Gata3, Hnf4a, Mitf, Sox2, Stat1, Tfap2c, Znf263 [PAZAR, DoRothEA confidence D]; Elk4 [HOCOMOCO, JASPAR, ReMap, DoRothEA confidence C]; Ets1 [HOCOMOCO, PAZAR, DoRothEA confidence C]; Hhex, Tgif2 [ReMap, DoRothEA confidence D]; Myc [RegNetwork, TRED, DoRothEA confidence D]; Runx1 [HOCOMOCO, JASPAR, PAZAR, DoRothEA confidence C]

Target: Asb1
Identifier: Q9WV74
Protein name: Ankyrin repeat and SOCS box protein 1